Biosynthesis of unsaturated fatty acids - Halotalea alkalilenta
KEGG pathway haa01040
Organism: Halotalea alkalilenta (Prokaryotes > Bacteria > other Gammaproteobacteria > Halotalea)
The steps and any description are KEGG's general ones. This genome's genes are matched to them by orthology.
Only part of this genome's gene assignments is listed here.
Class: Metabolism > Lipid metabolism

## Reactions
Palmitoyl-CoA => Hexadecanoic acid. Palmitoyl-CoA + H2O <=> CoA + Hexadecanoic acid (R01274, EC 3.1.2.2, 3.1.2.20, 3.1.2.-). Catalysed by acyl-CoA thioesterase I: A5892_16945; acyl-CoA thioesterase II: A5892_14950.
